L-threonine biosynthesis in Marinomonas piezotolerans

Class: Amino-acid biosynthesis. Proteins placed by automatic annotation (unreviewed entries).

Sub-pathway: L-threonine from L-aspartate
Step 1 of 5: aspartate kinase (EC 2.7.2.4). Genes: DN730_18560 (A0A370U4E5)
  L-aspartate + ATP = 4-phospho-L-aspartate + ADP [RHEA:23776]
Step 2 of 5: aspartate-semialdehyde dehydrogenase (EC 1.2.1.11). Genes: asd (DN730_02730, A0A370UDW7)
  L-aspartate 4-semialdehyde + phosphate + NADP(+) = 4-phospho-L-aspartate + NADPH + H(+) [RHEA:24284]
Step 3 of 5: homoserine dehydrogenase (EC 1.1.1.3). Genes: DN730_17750 (A0A370U4W1)
  L-homoserine + NAD(+) = L-aspartate 4-semialdehyde + NADH + H(+) [RHEA:15757]
Step 4 of 5: homoserine kinase (EC 2.7.1.39). Genes: thrB (DN730_06915, A0A370UC09)
  L-homoserine + ATP = O-phospho-L-homoserine + ADP + H(+) [RHEA:13985]
Step 5 of 5: threonine synthase (EC 4.2.3.1). Genes: DN730_17755 (A0A370U4X3)
  O-phospho-L-homoserine + H2O = L-threonine + phosphate [RHEA:10840]
